A KEGG organism pathway
Organism: Pseudoxanthomonas spadix (Prokaryotes > Bacteria > other Gammaproteobacteria > Pseudoxanthomonas)
Genes are placed on KEGG's reference pathway by orthology. The organism may not use every step.

Reaction sequence 1 (genes listed for only part of it):
(1) D-Galactose <=> alpha-D-Galactose (R10619, EC 5.1.3.3). Catalysed by aldose 1-epimerase: DSC_15130.
(2) alpha-D-Galactose => alpha-D-Galactose 1-phosphate. Reaction R01092. No gene is listed for this step.
(3) alpha-D-Galactose 1-phosphate + UDP-glucose <=> UDP-alpha-D-galactose + D-Glucose 1-phosphate. Reaction R00955. No gene is listed for this step.
(4) UDP-alpha-D-galactose <=> UDP-glucose. UDP-glucose <=> UDP-alpha-D-galactose (R00291, EC 5.1.3.2). Catalysed by UDP-glucose 4-epimerase: DSC_07535.

Further reactions:
* D-Tagatose 6-phosphate <=> D-Tagatose 1,6-bisphosphate. D-Tagatose 6-phosphate + ATP <=> D-Tagatose 1,6-bisphosphate + ADP (R03236, EC 2.7.1.11). Catalysed by ATP-dependent phosphofructokinase / diphosphate-dependent phosphofructokinase: DSC_13660.
* alpha-D-Glucose <=> alpha-D-Glucose 6-phosphate. ATP + alpha-D-Glucose <=> ADP + alpha-D-Glucose 6-phosphate (R01786, EC 2.7.1.2). Catalysed by glucokinase: glk (DSC_07860), DSC_10705.
* D-Glucose 1-phosphate <=> UDP-glucose. UTP + D-Glucose 1-phosphate <=> Diphosphate + UDP-glucose (R00289, EC 2.7.7.9). Catalysed by UTP--glucose-1-phosphate uridylyltransferase: DSC_10340.
* D-Glucose 1-phosphate <=> alpha-D-Glucose 6-phosphate (R00959, EC 5.4.2.2). Catalysed by phosphomannomutase / phosphoglucomutase: DSC_02545, DSC_00055.

This pathway is Galactose metabolism - Pseudoxanthomonas spadix.
KEGG pathway psd00052
Class: Metabolism > Carbohydrate metabolism
